Protein lipoylation via endogenous pathway in Corynespora cassiicola Philippines

Class: Protein modification. Proteins placed by automatic annotation (unreviewed entries).

Sub-pathway: protein N(6)-(lipoyl)lysine from octanoyl-[acyl-carrier-protein]
Step 1 of 2: lipoyl(octanoyl) transferase (EC 2.3.1.181). Genes: BS50DRAFT_487876 (A0A2T2NYJ0)
  octanoyl-[ACP] + L-lysyl-[protein] = N(6)-octanoyl-L-lysyl-[protein] + holo-[ACP] + H(+) [RHEA:17665]
Step 2 of 2: lipoyl synthase (EC 2.8.1.8). Genes: BS50DRAFT_631980 (A0A2T2NXF5)
  [[Fe-S] cluster scaffold protein carrying a second [4Fe-4S](2+) cluster] + N(6)-octanoyl-L-lysyl-[protein] + 2 oxidized [2Fe-2S]-[ferredoxin] + 2 S-adenosyl-L-methionine + 4 H(+) = [[Fe-S] cluster scaffold protein] + N(6)-[(R)-dihydrolipoyl]-L-lysyl-[protein] + 4 Fe(3+) + 2 hydrogen sulfide + 2 5'-deoxyadenosine + 2 L-methionine + 2 reduced [2Fe-2S]-[ferredoxin] [RHEA:16585]
